A KEGG organism pathway
Organism: Corynebacterium afermentans subsp. lipophilum (Prokaryotes > Bacteria > Actinomycetota > Corynebacterium)
Projected from a reference pathway through KEGG orthologs, so not all of it need apply to this organism.

[Reactions]
Pyridoxine phosphate => Pyridoxal phosphate. Pyridoxine phosphate + Oxygen <=> Hydrogen peroxide + Pyridoxal phosphate (R00278, EC 1.4.3.5). Catalysed by pyridoxamine 5'-phosphate oxidase: pdxH (CAFEL_04110).
D-Ribose 5-phosphate + D-Glyceraldehyde 3-phosphate + L-Glutamine => Pyridoxal phosphate. D-Ribose 5-phosphate + D-Glyceraldehyde 3-phosphate + L-Glutamine <=> Pyridoxal phosphate + L-Glutamate + 3 H2O + Orthophosphate (R10089, EC 4.3.3.6). Catalysed by pyridoxal 5'-phosphate synthase pdxS subunit: pdxS (CAFEL_05645).
O-Phospho-4-hydroxy-L-threonine => 4-Hydroxy-L-threonine. O-Phospho-4-hydroxy-L-threonine + H2O <=> 4-Hydroxy-L-threonine + Orthophosphate (R05086, EC 4.2.3.1). Catalysed by threonine synthase: thrC (CAFEL_07700).
Pyridoxal => Pyridoxal phosphate. ATP + Pyridoxal <=> ADP + Pyridoxal phosphate (R00174, EC 2.7.1.35). Catalysed by pyridoxine kinase: pdxY (CAFEL_08175).
Pyridoxine <=> Pyridoxal. Pyridoxine + Oxygen <=> Pyridoxal + Hydrogen peroxide (R01711, EC 1.4.3.5). Catalysed by pyridoxamine 5'-phosphate oxidase: pdxH.
Pyridoxine => Pyridoxine phosphate. ATP + Pyridoxine <=> ADP + Pyridoxine phosphate (R01909, EC 2.7.1.35). Catalysed by pyridoxine kinase: pdxY.
Pyridoxamine phosphate => Pyridoxal phosphate. Pyridoxamine phosphate + H2O + Oxygen <=> Pyridoxal phosphate + Ammonia + Hydrogen peroxide (R00277, EC 1.4.3.5). Catalysed by pyridoxamine 5'-phosphate oxidase: pdxH.
Pyridoxamine <=> Pyridoxal. Pyridoxamine + H2O + Oxygen <=> Pyridoxal + Ammonia + Hydrogen peroxide (R01710, EC 1.4.3.5). Catalysed by pyridoxamine 5'-phosphate oxidase: pdxH.
Pyridoxamine => Pyridoxamine phosphate. ATP + Pyridoxamine <=> ADP + Pyridoxamine phosphate (R02493, EC 2.7.1.35). Catalysed by pyridoxine kinase: pdxY.

Name of this pathway: Vitamin B6 metabolism - Corynebacterium afermentans subsp. lipophilum
KEGG pathway cafe00750
Class: Metabolism > Metabolism of cofactors and vitamins
